Oxidative phosphorylation - Candidatus Methanoliparum sp. LAM-1
KEGG pathway melu00190
Organism: Candidatus Methanoliparum sp. LAM-1 (Prokaryotes > Archaea > Methanobacteriota > Methanoliparum)
The steps and any description are KEGG's general ones. This genome's genes are matched to them by orthology.
Class: Metabolism > Energy metabolism

[Genes]
  MTLP_10940: ATP synthase subunit A [K02117; EC 7.1.2.2, 7.2.2.1]
  MTLP_10930: ATP synthase subunit B [K02118]
  MTLP_10960: ATP synthase subunit C [K02119]
  MTLP_10920: ATP synthase subunit D [K02120]
  MTLP_10970: ATP synthase subunit E [K02121]
  MTLP_10950: ATP synthase subunit F [K02122]
  MTLP_11000: hypothetical protein [K02107]
  MTLP_10990: ATP synthase subunit I [K02123]
  MTLP_10980: ATP synthase subunit K [K02124]
  MTLP_10100: manganese-dependent inorganic pyrophosphatase [K15986; EC 3.6.1.1]

[Modules complete in this genome]
  V/A-type ATPase, prokaryotes (M00159)
